Organism: Sorghum bicolor
Source: MapMan bin assignment (PLAZA 5.0)

Genes assigned to this bin (1):
- LOC8085863 (thioredoxin X, chloroplastic)

MapMan bin: Redox homeostasis > thiol-based redox regulation > thioredoxin activities > X-type thioredoxin
Identifier: 10.4.3.4
Parent bin: Redox homeostasis > thiol-based redox regulation > thioredoxin activities
